Vesicle trafficking > ER export trafficking > Coat protein II (COPII) coatomer machinery > coat protein recruiting > Sar1-GTPase-regulating protein (Sec16)
Lotus japonicus, MapMan bin assignment (PLAZA 5.0)

Identifier: 22.1.1.2.3
Parent bin: Vesicle trafficking > ER export trafficking > Coat protein II (COPII) coatomer machinery > coat protein recruiting

Genes assigned to this bin (2):
- Lj2g0019854
- Lj4g0020557
